# Porphyrin metabolism - Citrobacter pasteurii
KEGG pathway cpar00860
Organism: Citrobacter pasteurii (Prokaryotes > Bacteria > Enterobacteria > Citrobacter)
Derived from the reference map by orthology, which does not show that the pathway is active here.
Class: Metabolism > Metabolism of cofactors and vitamins

Porphyrins are a group of chemical compounds with the backbone ring structure consisting of four linked pyrrole units. Metal complexes of porphyrins, as well as those of corrinoids with the one-carbon shorter ring structure, play important biological roles. They include iron-containing heme, magnesium-containing chlorophyll, nickel-containing coenzyme F430 and cobalt-containing cobamide (such as vitamin B12 coenzyme) as shown in this map.

Heme biosynthesis, plants and bacteria, glutamate => heme (module M00121, complete in this genome):
1. L-Glutamate => L-Glutamyl-tRNA(Glu). tRNA(Glu) + L-Glutamate + ATP <=> L-Glutamyl-tRNA(Glu) + Diphosphate + AMP (R05578, EC 6.1.1.17). Catalysed by glutamyl-tRNA synthetase: CUC49_12370.
2. L-Glutamyl-tRNA(Glu) => (S)-4-Amino-5-oxopentanoate. L-Glutamyl-tRNA(Glu) + NADPH + H+ <=> (S)-4-Amino-5-oxopentanoate + tRNA(Glu) + NADP+ (R04109, EC 1.2.1.70). Catalysed by glutamyl-tRNA reductase: CUC49_09185.
3. (S)-4-Amino-5-oxopentanoate => 5-Aminolevulinate. 5-Aminolevulinate <=> (S)-4-Amino-5-oxopentanoate (R02272, EC 5.4.3.8). Catalysed by glutamate-1-semialdehyde 2,1-aminomutase: hemL (CUC49_00755).
4. 5-Aminolevulinate => Porphobilinogen. 2 5-Aminolevulinate <=> Porphobilinogen + 2 H2O (R00036, EC 4.2.1.24). Catalysed by porphobilinogen synthase: CUC49_01570.
5. Porphobilinogen => Hydroxymethylbilane. 4 Porphobilinogen + H2O <=> Hydroxymethylbilane + 4 Ammonia (R00084, EC 2.5.1.61). Catalysed by hydroxymethylbilane synthase: CUC49_19625.
6. Hydroxymethylbilane => Uroporphyrinogen III. Hydroxymethylbilane <=> Uroporphyrinogen III + H2O (R03165, EC 4.2.1.75). Catalysed by uroporphyrinogen-III synthase: CUC49_19620.
7. Uroporphyrinogen III => Coproporphyrinogen III. Uroporphyrinogen III <=> Coproporphyrinogen III + 4 CO2 (R03197, EC 4.1.1.37). Catalysed by uroporphyrinogen decarboxylase: CUC49_20630.
8. Coproporphyrinogen III => Protoporphyrinogen IX. Coproporphyrinogen III + Oxygen <=> Protoporphyrinogen IX + 2 CO2 + 2 H2O (R03220, EC 1.3.3.3). Catalysed by coproporphyrinogen III oxidase: CUC49_12540. Alternatively: Coproporphyrinogen III + 2 S-Adenosyl-L-methionine <=> Protoporphyrinogen IX + 2 CO2 + 2 L-Methionine + 2 5'-Deoxyadenosine (R06895, EC 1.3.98.3). Catalysed by oxygen-independent coproporphyrinogen III oxidase: hemN (CUC49_19905).
9. Protoporphyrinogen IX => Protoporphyrin. Protoporphyrinogen IX + 3 Quinone <=> Protoporphyrin + 3 Hydroquinone (R09489, EC 1.3.5.3). Catalysed by menaquinone-dependent protoporphyrinogen oxidase: CUC49_19830.
10. Protoporphyrin => Heme. Protoporphyrin + Fe2+ <=> Heme + 2 H+ (R00310, EC 4.98.1.1). Catalysed by protoporphyrin/coproporphyrin ferrochelatase: CUC49_02195.

Cobalamin biosynthesis, cobyrinate a,c-diamide => cobalamin (module M00122, complete in this genome):
1. Cob(II)yrinate a,c diamide => Adenosyl cobyrinate a,c diamide. 2 ATP + 2 Cob(II)yrinate a,c diamide + [Reduced NADPH---hemoprotein reductase] <=> 2 Triphosphate + 2 Adenosyl cobyrinate a,c diamide + [Oxidized NADPH---hemoprotein reductase] (R12184, EC 2.5.1.17). Catalysed by cob(I)alamin adenosyltransferase: CUC49_15980; cob(I)alamin adenosyltransferase: cobO (CUC49_03370), cobO (CUC49_08880).
2. Adenosyl cobyrinate a,c diamide => Adenosyl cobyrinate hexaamide. Adenosyl cobyrinate a,c diamide + 4 L-Glutamine + 4 ATP + 4 H2O <=> Adenosyl cobyrinate hexaamide + 4 L-Glutamate + 4 Orthophosphate + 4 ADP (R05225, EC 6.3.5.10). Catalysed by adenosylcobyric acid synthase: CUC49_05530.
3. Adenosyl cobyrinate hexaamide => Adenosyl cobinamide. ATP + Adenosyl cobyrinate hexaamide + (R)-1-Aminopropan-2-ol <=> ADP + Orthophosphate + Adenosyl cobinamide (R07302, EC 6.3.1.10). Catalysed by adenosylcobinamide-phosphate synthase: CUC49_05455.
4. Adenosyl cobinamide => Adenosyl cobinamide phosphate. Adenosyl cobinamide + ATP <=> Adenosyl cobinamide phosphate + ADP (R05221, EC 2.7.1.156). Catalysed by adenosylcobinamide kinase / adenosylcobinamide-phosphate guanylyltransferase: CUC49_05535. Alternatively: Adenosyl cobinamide + GTP <=> Adenosyl cobinamide phosphate + GDP (R06558, EC 2.7.1.156). Catalysed by adenosylcobinamide kinase / adenosylcobinamide-phosphate guanylyltransferase: CUC49_05535.
Alternative to steps 3-4: Adenosyl cobyrinate hexaamide => Adenosyl cobinamide phosphate. Adenosyl cobyrinate hexaamide + D-1-Aminopropan-2-ol O-phosphate + ATP <=> Adenosyl cobinamide phosphate + ADP + Orthophosphate (R06529, EC 6.3.1.10). Catalysed by adenosylcobinamide-phosphate synthase: CUC49_05455.
5. Adenosyl cobinamide phosphate => Adenosine-GDP-cobinamide. Adenosyl cobinamide phosphate + GTP <=> Adenosine-GDP-cobinamide + Diphosphate (R05222, EC 2.7.7.62). Catalysed by adenosylcobinamide kinase / adenosylcobinamide-phosphate guanylyltransferase: CUC49_05535.
6. New starting compound: Dimethylbenzimidazole => N1-(5-Phospho-alpha-D-ribosyl)-5,6-dimethylbenzimidazole. Nicotinate D-ribonucleotide + Dimethylbenzimidazole <=> Nicotinate + N1-(5-Phospho-alpha-D-ribosyl)-5,6-dimethylbenzimidazole + H+ (R04148, EC 2.4.2.21). Catalysed by nicotinate-nucleotide--dimethylbenzimidazole phosphoribosyltransferase: cobT (CUC49_05545).
7. N1-(5-Phospho-alpha-D-ribosyl)-5,6-dimethylbenzimidazole => alpha-Ribazole. N1-(5-Phospho-alpha-D-ribosyl)-5,6-dimethylbenzimidazole + H2O <=> alpha-Ribazole + Orthophosphate (R04594, EC 3.1.3.73). Catalysed by alpha-ribazole phosphatase: CUC49_02975.
8. Adenosine-GDP-cobinamide + alpha-Ribazole => Cobamide coenzyme. Cobamide coenzyme + GMP <=> Adenosine-GDP-cobinamide + alpha-Ribazole (R05223, EC 2.7.8.26). Catalysed by adenosylcobinamide-GDP ribazoletransferase: CUC49_05540.

Siroheme biosynthesis, glutamyl-tRNA => siroheme (module M00846, complete in this genome):
1. L-Glutamyl-tRNA(Glu) => (S)-4-Amino-5-oxopentanoate. Reaction R04109 (CUC49_09185), as in step 2 of module M00121.
2. (S)-4-Amino-5-oxopentanoate => 5-Aminolevulinate. Reaction R02272 (hemL), as in step 3 of module M00121.
3. 5-Aminolevulinate => Porphobilinogen. Reaction R00036 (CUC49_01570), as in step 4 of module M00121.
4. Porphobilinogen => Hydroxymethylbilane. Reaction R00084 (CUC49_19625), as in step 5 of module M00121.
5. Hydroxymethylbilane => Uroporphyrinogen III. Reaction R03165 (CUC49_19620), as in step 6 of module M00121.
6. Uroporphyrinogen III => Precorrin 2. 2 S-Adenosyl-L-methionine + Uroporphyrinogen III <=> 2 S-Adenosyl-L-homocysteine + Precorrin 2 (R03194, EC 2.1.1.107). Catalysed by uroporphyrin-III C-methyltransferase / precorrin-2 dehydrogenase / sirohydrochlorin ferrochelatase: cobA (CUC49_17450); uroporphyrin-III C-methyltransferase: cobA (CUC49_03360); uroporphyrin-III C-methyltransferase: CUC49_19615.
7. Precorrin 2 => Sirohydrochlorin. Precorrin 2 + NAD+ <=> Sirohydrochlorin + NADH + H+ (R03947, EC 1.3.1.76). Catalysed by uroporphyrin-III C-methyltransferase / precorrin-2 dehydrogenase / sirohydrochlorin ferrochelatase: cobA.
8. Sirohydrochlorin => Siroheme. Siroheme + 2 H+ <=> Fe2+ + Sirohydrochlorin (R02864, EC 4.99.1.4). Catalysed by uroporphyrin-III C-methyltransferase / precorrin-2 dehydrogenase / sirohydrochlorin ferrochelatase: cobA.

Cobalamin biosynthesis, anaerobic, uroporphyrinogen III => sirohydrochlorin => cobyrinate a,c-diamide (module M00924, partly present):
1. Uroporphyrinogen III => Precorrin 2. Reaction R03194 (cobA, CUC49_19615), as in step 6 of module M00846.
2. Precorrin 2 => Sirohydrochlorin. Reaction R03947 (cobA), as in step 7 of module M00846.
3. Sirohydrochlorin => Cobalt-sirohydrochlorin. Sirohydrochlorin + Cobalt ion <=> Cobalt-sirohydrochlorin + 2 H+ (R05807, EC 4.99.1.3). Catalysed by sirohydrochlorin cobaltochelatase: CUC49_05500.
4. Cobalt-sirohydrochlorin => Cobalt-factor III. Cobalt-sirohydrochlorin + S-Adenosyl-L-methionine <=> Cobalt-factor III + S-Adenosyl-L-homocysteine (R05808, EC 2.1.1.151). Catalysed by precorrin-2/cobalt-factor-2 C20-methyltransferase: CUC49_05505.
5. Cobalt-factor III => Cobalt-precorrin 4. S-Adenosyl-L-methionine + Cobalt-factor III + Reduced acceptor <=> S-Adenosyl-L-homocysteine + Cobalt-precorrin 4 + Acceptor (R11580, EC 2.1.1.272). Catalysed by precorrin-3B C17-methyltransferase / cobalt-factor III methyltransferase: cobJ (CUC49_05490).
6. Cobalt-precorrin 4 => Cobalt-precorrin 5A. Cobalt-precorrin 4 + S-Adenosyl-L-methionine <=> Cobalt-precorrin 5A + S-Adenosyl-L-homocysteine (R05810, EC 2.1.1.271). Catalysed by precorrin-4/cobalt-precorrin-4 C11-methyltransferase: cbiF (CUC49_05480).
7. Cobalt-precorrin 5A => Cobalt-precorrin 5B. Cobalt-precorrin 5A + H2O <=> Cobalt-precorrin 5B + Acetaldehyde (R07772, EC 3.7.1.12). Catalysed by cobalt-precorrin 5A hydrolase: CUC49_05485.
8. Cobalt-precorrin 5B => Cobalt-precorrin 6. Cobalt-precorrin 5B + S-Adenosyl-L-methionine <=> Cobalt-precorrin 6 + S-Adenosyl-L-homocysteine (R07773, EC 2.1.1.195). Catalysed by cobalt-precorrin-5B (C1)-methyltransferase: cbiD (CUC49_05465).
9. Cobalt-precorrin 6 => Cobalt-dihydro-precorrin 6. Cobalt-precorrin 6 + NADH + H+ <=> Cobalt-dihydro-precorrin 6 + NAD+ (R05812, EC 1.3.1.106). Catalysed by precorrin-6A/cobalt-precorrin-6A reductase: CUC49_05495.
10. Cobalt-dihydro-precorrin 6 => Cobalt-precorrin 7. Cobalt-dihydro-precorrin 6 + S-Adenosyl-L-methionine <=> Cobalt-precorrin 7 + S-Adenosyl-L-homocysteine + CO2 (R07774, EC 2.1.1.196). Catalysed by cobalt-precorrin-6B (C15)-methyltransferase: CUC49_05475.
11. Cobalt-precorrin 7 => Cobalt-precorrin 8. Cobalt-precorrin 7 + S-Adenosyl-L-methionine <=> Cobalt-precorrin 8 + S-Adenosyl-L-homocysteine (R07775, EC 2.1.1.289). Catalysed by cobalt-precorrin-7 (C5)-methyltransferase: CUC49_05470.
12. Cobalt-precorrin 8 <=> Cobyrinate (R05814, EC 5.4.99.60). Catalysed by precorrin-8X/cobalt-precorrin-8 methylmutase: CUC49_05460.
13. Cobyrinate => Cob(II)yrinate a,c diamide. Cobyrinate + 2 L-Glutamine + 2 ATP + 2 H2O <=> Cob(II)yrinate a,c diamide + 2 L-Glutamate + 2 ADP + 2 Orthophosphate (R05815, EC 6.3.5.11). Catalysed by cobyrinic acid a,c-diamide synthase: CUC49_05450.

Cobalamin biosynthesis, aerobic, uroporphyrinogen III => precorrin 2 => cobyrinate a,c-diamide (module M00925, partly present):
1. Uroporphyrinogen III => Precorrin 2. Reaction R03194 (cobA, CUC49_19615), as in step 6 of module M00846.
2. Precorrin 2 => Precorrin 3A. S-Adenosyl-L-methionine + Precorrin 2 <=> S-Adenosyl-L-homocysteine + Precorrin 3A + H+ (R03948, EC 2.1.1.130). Catalysed by precorrin-2/cobalt-factor-2 C20-methyltransferase: CUC49_05505.
3. Precorrin 3A => Precorrin 3B. Reaction R05217. No gene is listed for this step.
4. Precorrin 3B => Precorrin 4. S-Adenosyl-L-methionine + Precorrin 3B <=> S-Adenosyl-L-homocysteine + Precorrin 4 (R05180, EC 2.1.1.131). Catalysed by precorrin-3B C17-methyltransferase / cobalt-factor III methyltransferase: cobJ.
5. Precorrin 4 => Precorrin 5. S-Adenosyl-L-methionine + Precorrin 4 <=> S-Adenosyl-L-homocysteine + Precorrin 5 (R05181, EC 2.1.1.133). Catalysed by precorrin-4/cobalt-precorrin-4 C11-methyltransferase: cbiF.
6. Precorrin 5 => Precorrin 6X. Reaction R05219. No gene is listed for this step.
7. Precorrin 6X => Precorrin 6Y. Precorrin 6Y + NADP+ <=> Precorrin 6X + NADPH + H+ (R05150, EC 1.3.1.54). Catalysed by precorrin-6A/cobalt-precorrin-6A reductase: CUC49_05495.
8. Precorrin 6Y => Precorrin 8X. Reaction R05149. No gene is listed for this step.
9. Precorrin 8X <=> Hydrogenobyrinate (R05177, EC 5.4.99.61). Catalysed by precorrin-8X/cobalt-precorrin-8 methylmutase: CUC49_05460.
10. Hydrogenobyrinate => Hydrogenobyrinate a,c diamide. Hydrogenobyrinate + 2 L-Glutamine + 2 ATP + 2 H2O <=> Hydrogenobyrinate a,c diamide + 2 Orthophosphate + 2 L-Glutamate + 2 ADP (R05224, EC 6.3.5.9). Catalysed by cobyrinic acid a,c-diamide synthase: CUC49_05450.
11. Hydrogenobyrinate a,c diamide => Cob(II)yrinate a,c diamide. Reaction R05227. No gene is listed for this step.

Further reactions:
Coproporphyrin III => Fe-coproporphyrin III. Fe-coproporphyrin III + 2 H+ <=> Coproporphyrin III + Fe2+ (R11329, EC 4.99.1.9). Catalysed by protoporphyrin/coproporphyrin ferrochelatase: CUC49_02195.
Cob(I)yrinate a,c diamide => Adenosyl cobyrinate a,c diamide. Cob(I)yrinate a,c diamide + ATP <=> Adenosyl cobyrinate a,c diamide + Triphosphate (R05220, EC 2.5.1.17). Catalysed by cob(I)alamin adenosyltransferase: CUC49_15980; cob(I)alamin adenosyltransferase: cobO.
Uroporphyrinogen I => Coproporphyrinogen I. Uroporphyrinogen I <=> Coproporphyrinogen I + 4 CO2 (R04972, EC 4.1.1.37). Catalysed by uroporphyrinogen decarboxylase: CUC49_20630.
Fe2+ => Fe3+. Oxygen + 4 Fe2+ + 4 H+ <=> 4 Fe3+ + 2 H2O (R00078, EC 1.16.3.1). Catalysed by bacterioferritin: CUC49_17280.
Heme => Heme O. Heme + H2O + trans,trans-Farnesyl diphosphate <=> Heme O + Diphosphate (R07411, EC 2.5.1.141). Catalysed by heme o synthase: CUC49_01900.
Cob(I)alamin => Cobamide coenzyme. ATP + Cob(I)alamin <=> Triphosphate + Cobamide coenzyme (R01492, EC 2.5.1.154, 2.5.1.17). Catalysed by cob(I)alamin adenosyltransferase: CUC49_15980; ethanolamine utilization cobalamin adenosyltransferase: CUC49_12610; cob(I)alamin adenosyltransferase: cobO.
L-Threonine => L-Threonine O-3-phosphate. L-Threonine + ATP <=> L-Threonine O-3-phosphate + ADP (R06531, EC 2.7.1.177). Catalysed by L-threonine kinase: CUC49_05335.
L-Threonine O-3-phosphate => D-1-Aminopropan-2-ol O-phosphate. L-Threonine O-3-phosphate <=> D-1-Aminopropan-2-ol O-phosphate + CO2 (R06530, EC 4.1.1.81). Catalysed by threonine-phosphate decarboxylase: CUC49_02980.
Cobinamide => Adenosyl cobinamide. ATP + Cobinamide <=> Triphosphate + Adenosyl cobinamide (R07268, EC 2.5.1.17). Catalysed by cob(I)alamin adenosyltransferase: CUC49_15980; cob(I)alamin adenosyltransferase: cobO.

Modules complete in this genome:
Heme biosynthesis, plants and bacteria, glutamate => heme (M00121)
Cobalamin biosynthesis, cobyrinate a,c-diamide => cobalamin (M00122)
Siroheme biosynthesis, glutamyl-tRNA => siroheme (M00846)
